# Glyoxylate and dicarboxylate metabolism - Anaplasma phagocytophilum HZ
KEGG pathway aph00630
Organism: Anaplasma phagocytophilum HZ (Prokaryotes > Bacteria > Alphaproteobacteria > Anaplasma)
Derived from the reference map by orthology, which does not show that the pathway is active here.
Class: Metabolism > Carbohydrate metabolism

Glyoxylate cycle (module M00012, partly present):
(1) Acetyl-CoA + Oxaloacetate <=> Citrate. Citrate + CoA <=> Acetyl-CoA + H2O + Oxaloacetate (R00351, EC 2.3.3.1). Catalysed by citrate synthase: gltA (APH_1232).
(2) Citrate <=> cis-Aconitate. Citrate <=> cis-Aconitate + H2O (R01325, EC 4.2.1.3). Catalysed by aconitate hydratase: acnA (APH_1117).
(3) cis-Aconitate <=> Isocitrate. Isocitrate <=> cis-Aconitate + H2O (R01900, EC 4.2.1.3). Catalysed by aconitate hydratase: acnA.
(4) Isocitrate => Glyoxylate. Reaction R00479. No gene is listed for this step.
(5) Acetyl-CoA + Glyoxylate => (S)-Malate. Reaction R00472 or R00473 then R10612. No gene is listed for this step.
(6) (S)-Malate <=> Oxaloacetate. (S)-Malate + NAD+ <=> Oxaloacetate + NADH + H+ (R00342, EC 1.1.1.37). Catalysed by malate dehydrogenase: mdh (APH_0629).

Further reactions:
Propanoyl-CoA => (S)-Methylmalonyl-CoA. ATP + Propanoyl-CoA + HCO3- <=> ADP + Orthophosphate + (S)-Methylmalonyl-CoA (R01859, EC 6.4.1.3). Catalysed by propionyl-CoA carboxylase alpha subunit: pccA (APH_0364); propionyl-CoA carboxylase beta subunit: pccB (APH_0415).
2-Phosphoglycolate => Glycolate. 2-Phosphoglycolate + H2O <=> Glycolate + Orthophosphate (R01334, EC 3.1.3.18). Catalysed by phosphoglycolate phosphatase: APH_0187.
Glycine => L-Serine. 5,10-Methylenetetrahydrofolate + Glycine + H2O <=> Tetrahydrofolate + L-Serine (R00945, EC 2.1.2.1). Catalysed by glycine hydroxymethyltransferase: glyA (APH_0154).
Glycine => Ammonia. Glycine + Tetrahydrofolate + NAD+ <=> 5,10-Methylenetetrahydrofolate + Ammonia + CO2 + NADH + H+ (R01221, EC 1.4.1.27). Catalysed by dihydrolipoyl dehydrogenase: lpdA-2 (APH_0393), lpdA-3 (APH_1070), lpdA-1 (APH_0065).
L-Glutamate => L-Glutamine. ATP + L-Glutamate + Ammonia <=> ADP + Orthophosphate + L-Glutamine (R00253, EC 6.3.1.2). Catalysed by glutamine synthetase: APH_1061, glnA (APH_1246).
